L-homocysteine biosynthesis in Streptomyces fungicidicus

Class: Amino-acid biosynthesis. Proteins placed by automatic annotation (unreviewed entries).

Sub-pathway: L-homocysteine from S-adenosyl-L-homocysteine
Step 1 of 1: adenosylhomocysteinase (EC 3.13.2.1). Genes: ahcY (CNQ36_13785, A0A494USM3)
  S-adenosyl-L-homocysteine + H2O = L-homocysteine + adenosine [RHEA:21708]
